DTDP-L-rhamnose biosynthesis in Psychroflexus aurantiacus

Class: Carbohydrate biosynthesis. Proteins placed by automatic annotation (unreviewed entries).

Member: dTDP-4-dehydrorhamnose 3,5-epimerase (EC 5.1.3.13). Genes: rfbC (G3567_09605, A0A6B3R5J7)
  dTDP-4-dehydro-6-deoxy-alpha-D-glucose = dTDP-4-dehydro-beta-L-rhamnose [RHEA:16969]
Member: dTDP-4-dehydrorhamnose reductase (EC 1.1.1.133). Genes: rfbD (G3567_09610, A0A6B3R2Z0), G3567_04220 (A0A6B3R3F8)
  dTDP-beta-L-rhamnose + NADP(+) = dTDP-4-dehydro-beta-L-rhamnose + NADPH + H(+) [RHEA:21796]
